Putrescine degradation in Nyctiprogne leucopyga

Class: Amine and polyamine degradation. Proteins placed by automatic annotation (unreviewed entries).

Sub-pathway: N-acetylputrescine from putrescine
Step 1 of 1: diamine N-acetyltransferase (EC 2.3.1.57). Genes: Sat1 (NYCLEU_R03807, A0A7L4CG77)
  an alkane-alpha,omega-diamine + acetyl-CoA = an N-acetylalkane-alpha,omega-diamine + CoA + H(+) [RHEA:11116]
  spermidine + acetyl-CoA = N(1)-acetylspermidine + CoA + H(+) [RHEA:28150]
  spermine + acetyl-CoA = N(1)-acetylspermine + CoA + H(+) [RHEA:33099]
